# Klebsiella michiganensis fxq

Carbohydrate-active enzymes of this genome, by CAZy family (locus or protein name [GenBank protein]).
Taxonomy ID: 1134687
Lineage: cellular organisms; Bacteria; Pseudomonadati; Pseudomonadota; Gammaproteobacteria; Enterobacterales; Enterobacteriaceae; Klebsiella
Glycoside Hydrolases (GH) in 98 proteins; GlycosylTransferases (GT) in 50 proteins; Polysaccharide Lyases (PL) in 7 proteins; Carbohydrate Esterases (CE) in 7 proteins; Auxiliary Activitys (AA) in 1 proteins; Carbohydrate-Binding Modules (CBM) in 20 proteins

GH1
  MT472_21975 [UON95012.1]
  MT472_05455 [UON97377.1]
  MT472_08755 [UON97983.1]
  MT472_06485 [UON97572.1]
  MT472_13640 [UON98861.1]
  MT472_10180 (AscB) [UON98243.1]
  MT472_04505 (BglA) [UON97203.1]
  MT472_06570 [UON97589.1]
  MT472_20090 [UON94671.1]
GH2
  MT472_03395 (EbgA) [UON97004.1]
  MT472_14175 [UON98959.1]
GH3
  MT472_17410 [UON94185.1]
  MT472_10220 (BglX) [UON98251.1]
  MT472_12120 [UON98591.1]
  MT472_18200 (NagZ) [UON94334.1]
GH4
  MT472_19060 [UON94486.1]
  MT472_00100 [UON96393.1]
  MT472_11030 [UON98401.1]
  MT472_26410 [UON95814.1]
  MT472_00555 [UON96475.1]
  MT472_17565 [UON94215.1]
GH5+CBM35
  MT472_06480 [UON99166.1]
GH8
  MT472_01280 (BcsZ) [UON96610.1]
  MT472_01210 [UON96598.1]
GH13
  MT472_13390 [UON98818.1]
  MT472_11345 (AmyA) [UON98451.1]
  MT472_27375 [UON95996.1]
  MT472_00990 [UON96558.1]
  MT472_15335 (TreY) [UON93807.1]
  MT472_26400 (TreC) [UON95812.1]
GH18
  MT472_17775 [UON94257.1]
GH18+CBM5
  MT472_21385 [UON94902.1]
GH19
  MT472_05155 [UON97322.1]
  MT472_08275 [UON97891.1]
GH19+CBM73
  MT472_24030 [UON95377.1]
GH23
  MT472_07555 [UON97763.1]
  MT472_27335 [UON95990.1]
  MT472_12100 (EmtA) [UON98587.1]
  MT472_08440 (MltF) [UON97923.1]
  MT472_25215 (SltY) [UON95599.1]
  MT472_04200 (MltC) [UON99143.1]
GH23+CBM50+CBM50
  MT472_23890 (MltD) [UON95357.1]
GH24
  MT472_28745 [UON96233.1]
  MT472_01345 [UON96623.1]
  MT472_15025 [UON99264.1]
GH28
  MT472_22070 [UON95030.1]
  MT472_23075 [UON95216.1]
  MT472_08735 [UON97979.1]
GH31
  MT472_20060 [UON94665.1]
  MT472_00505 (YicI) [UON96465.1]
GH32
  MT472_28960 [UON96273.1]
  MT472_05365 [UON97363.1]
  MT472_21960 [UON95009.1]
  MT472_21760 (fragment) [UON99336.1]
GH36
  MT472_03115 [UON96953.1]
GH37
  MT472_01355 [UON96625.1]
  MT472_12105 [UON98588.1]
GH39
  MT472_10670 [UON98333.1]
GH42
  MT472_26600 [UON95851.1]
  MT472_22400 [UON95090.1]
GH43
  MT472_24525 [UON95469.1]
GH43+CBM91
  MT472_03305 [UON96987.1]
  MT472_29100 [UON96301.1]
  MT472_16915 [UON94095.1]
GH51
  MT472_32215 (fragment) [UON99965.1]
GH53
  MT472_22405 [UON95091.1]
GH63
  MT472_03370 (YgjK) [UON96999.1]
GH77
  MT472_01960 (MalQ) [UON96739.1]
GH78
  MT472_15830 [UON93898.1]
GH88
  MT472_29075 [UON96296.1]
  MT472_19165 [UON94506.1]
GH90
  MT472_28705 [UON96225.1]
GH91
  MT472_28955 [UON96272.1]
GH102
  MT472_05805 (MltA) [UON97444.1]
GH103
  MT472_06650 (MltB) [UON97605.1]
GH104
  MT472_07790 [UON97806.1]
GH105
  MT472_08725 [UON97978.1]
  MT472_11510 [UON98476.1]
GH108
  MT472_25075 [UON95573.1]
  MT472_07440 [UON97740.1]
  MT472_16695 [UON94054.1]
GH127
  MT472_00920 [UON96545.1]
GH186
  MT472_18420 (MdoG) [UON94374.1]
  MT472_16150 [UON93954.1]
GHnc
  MT472_00995 [UON96559.1]
  MT472_07135 [UON97686.1]
  MT472_32420 [UON99898.1]
  MT472_29870 (fragment) [UON99574.1]
  MT472_31105 [UON99750.1]
  MT472_31790 [UON99876.1]
  MT472_18250 (YceG) [UON94343.1]
GT2
  MT472_10730 [UON98344.1]
  MT472_01640 [UON96678.1]
  MT472_00805 [UON96524.1]
  MT472_01265 (BcsA) [UON96607.1]
  MT472_10720 [UON98342.1]
  MT472_18415 (MdoH) [UON94373.1]
  MT472_00740 [UON96511.1]
  MT472_01565 (ArnC) [UON96663.1]
  MT472_23740 [UON95329.1]
  MT472_01190 (BcsA) [UON96595.1]
  MT472_11265 [UON98435.1]
  MT472_00730 [UON96509.1]
GT4
  MT472_19240 [UON94519.1]
  MT472_10645 [UON98328.1]
  MT472_00745 [UON96512.1]
  MT472_23750 [UON95331.1]
  MT472_10640 [UON98327.1]
  MT472_10665 [UON98332.1]
  MT472_00750 [UON96513.1]
  MT472_10725 [UON98343.1]
  MT472_23745 [UON95330.1]
GT4+GT2
  MT472_27050 [UON95934.1]
GT5
  MT472_31370 (GlgA) [UON99829.1]
  MT472_01920 (GlgA) [UON96731.1]
GT9
  MT472_00780 (RfaC) [UON96519.1]
  MT472_17825 [UON99290.1]
  MT472_00755 (RfaQ) [UON96514.1]
  MT472_00765 [UON96516.1]
  MT472_00785 (RfaF) [UON96520.1]
GT19
  MT472_24050 (LpxB) [UON95381.1]
GT20
  MT472_11490 (OtsA) [UON98472.1]
GT26
  MT472_28265 (RffM) [UON96147.1]
GT28
  MT472_24625 (MurG) [UON95489.1]
GT30
  MT472_00735 (WaaA) [UON96510.1]
GT35
  MT472_01925 (GlgP) [UON96732.1]
  MT472_01955 (MalP) [UON96738.1]
GT51
  MT472_08605 (PbpC) [UON97955.1]
  MT472_02805 (MtgA) [UON96894.1]
  MT472_01995 (MrcA) [UON96746.1]
  MT472_24215 (MrcB) [UON95412.1]
GT56
  MT472_28275 [UON96149.1]
GT73
  MT472_00775 [UON96518.1]
GT83
  MT472_01580 (ArnT) [UON96666.1]
GT111+GT8
  MT472_10710 [UON98340.1]
GT119
  MT472_24630 (FtsW) [UON95490.1]
  MT472_21100 (MrdB) [UON94850.1]
GT120
  MT472_28270 (WzyE) [UON96148.1]
GT121
  MT472_00770 [UON96517.1]
PL2
  MT472_18755 [UON94436.1]
PL9
  MT472_29375 [UON96352.1]
PL17
  MT472_11960 [UON98564.1]
PL22
  MT472_05340 [UON97358.1]
  MT472_05375 [UON99155.1]
PL38
  MT472_11990 [UON99227.1]
  MT472_11965 [UON98565.1]
CE4
  MT472_18815 (PuuE) [UON94446.1]
CE8
  MT472_20395 [UON94727.1]
  MT472_15995 [UON93927.1]
CE9
  MT472_20940 (NagA) [UON94826.1]
  MT472_03130 (NagA) [UON96956.1]
CE11
  MT472_24595 (LpxC) [UON95483.1]
  MT472_04080 (LpxC) [UON97127.1]
AA10+CBM73
  MT472_26375 (GbpA) [UON95807.1]
CBM34+GH13
  MT472_22840 (MalZ) [UON99344.1]
CBM41+CBM48+GH13
  MT472_24230 (PulA) [UON95415.1]
CBM48+GH13
  MT472_01905 (GlgB) [UON96728.1]
  MT472_01910 (GlgX) [UON96729.1]
  MT472_31360 (GlgB) [UON99827.1]
  MT472_15340 (TreZ) [UON93808.1]
  MT472_15330 (GlgX) [UON93806.1]
CBM50
  MT472_11675 (MepM) [UON98507.1]
  MT472_14895 (LysM) [UON99094.1]
  MT472_06115 (NlpD) [UON99160.1]
  MT472_04630 [UON97226.1]